Pathway: Carbon fixation in photosynthetic organisms - Formosa sediminum
KEGG pathway fop00710
Organism: Formosa sediminum (Prokaryotes > Bacteria > Bacteroidota > Formosa)
The steps and any description are KEGG's general ones. This genome's genes are matched to them by orthology.
Class: Metabolism > Energy metabolism

## CAM (Crassulacean acid metabolism), dark (module M00168, complete in this genome)
Step 1: Phosphoenolpyruvate + CO2 => Oxaloacetate. Orthophosphate + Oxaloacetate <=> H2O + Phosphoenolpyruvate + CO2 (R00345, EC 4.1.1.31). Catalysed by phosphoenolpyruvate carboxylase: FNB79_04730.
Step 2: Oxaloacetate => (S)-Malate. (S)-Malate + NAD+ <=> Oxaloacetate + NADH + H+ (R00342, EC 1.1.1.37). Catalysed by malate dehydrogenase: mdh (FNB79_07705).

## Reductive pentose phosphate cycle (Calvin cycle) (module M00165, partly present)
Step 1: CO2 + D-Ribulose 1,5-bisphosphate => 3-Phospho-D-glycerate. Reaction R00024. No gene is listed for this step.
Step 2: 3-Phospho-D-glycerate => 3-Phospho-D-glyceroyl phosphate. ATP + 3-Phospho-D-glycerate <=> ADP + 3-Phospho-D-glyceroyl phosphate (R01512, EC 2.7.2.3). Catalysed by phosphoglycerate kinase: FNB79_04200.
Step 3: 3-Phospho-D-glyceroyl phosphate => D-Glyceraldehyde 3-phosphate. D-Glyceraldehyde 3-phosphate + Orthophosphate + NAD+ <=> 3-Phospho-D-glyceroyl phosphate + NADH + H+ (R01061, EC 1.2.1.12). Catalysed by glyceraldehyde 3-phosphate dehydrogenase (phosphorylating): gap (FNB79_07075), gap (FNB79_14330).
Step 4: D-Glyceraldehyde 3-phosphate <=> Glycerone phosphate (R01015, EC 5.3.1.1). Catalysed by triosephosphate isomerase (TIM): FNB79_01155.
Step 5: D-Glyceraldehyde 3-phosphate + Glycerone phosphate => D-Fructose 1,6-bisphosphate. D-Fructose 1,6-bisphosphate <=> Glycerone phosphate + D-Glyceraldehyde 3-phosphate (R01068, EC 4.1.2.13). Catalysed by fructose-bisphosphate aldolase, class I: FNB79_14585; fructose-bisphosphate aldolase, class II: fbaA (FNB79_06900).
Step 6: D-Fructose 1,6-bisphosphate => D-Fructose 6-phosphate. D-Fructose 1,6-bisphosphate + H2O <=> D-Fructose 6-phosphate + Orthophosphate (R00762, EC 3.1.3.11). Catalysed by fructose-1,6-bisphosphatase I: FNB79_04850.
Step 7: D-Fructose 6-phosphate + D-Glyceraldehyde 3-phosphate <=> D-Erythrose 4-phosphate + D-Xylulose 5-phosphate (R01067, EC 2.2.1.1). Catalysed by transketolase: FNB79_09280, FNB79_09285.
Step 8: D-Erythrose 4-phosphate + Glycerone phosphate => Sedoheptulose 1,7-bisphosphate. Sedoheptulose 1,7-bisphosphate <=> Glycerone phosphate + D-Erythrose 4-phosphate (R01829, EC 4.1.2.13). Catalysed by fructose-bisphosphate aldolase, class I: FNB79_14585; fructose-bisphosphate aldolase, class II: fbaA.
Step 9: From the product of step 7: D-Erythrose 4-phosphate + D-Fructose 6-phosphate => Sedoheptulose 7-phosphate + D-Glyceraldehyde 3-phosphate. Sedoheptulose 7-phosphate + D-Glyceraldehyde 3-phosphate <=> D-Erythrose 4-phosphate + D-Fructose 6-phosphate (R08575, EC 2.2.1.2). Catalysed by transaldolase: fsa (FNB79_15725).
Step 10: From the product of step 8: Sedoheptulose 1,7-bisphosphate => Sedoheptulose 7-phosphate. Reaction R01845. No gene is listed for this step.
Step 11: Sedoheptulose 7-phosphate + D-Glyceraldehyde 3-phosphate <=> D-Ribose 5-phosphate + D-Xylulose 5-phosphate (R01641, EC 2.2.1.1). Catalysed by transketolase: FNB79_09280, FNB79_09285.
Step 12: D-Ribose 5-phosphate <=> D-Ribulose 5-phosphate (R01056, EC 5.3.1.6). Catalysed by ribose 5-phosphate isomerase B: FNB79_04075.
Step 13: From the product of step 11: D-Xylulose 5-phosphate => D-Ribulose 5-phosphate. D-Ribulose 5-phosphate <=> D-Xylulose 5-phosphate (R01529, EC 5.1.3.1). Catalysed by ribulose-phosphate 3-epimerase: FNB79_06875.
Step 14: D-Ribulose 5-phosphate => D-Ribulose 1,5-bisphosphate. Reaction R01523. No gene is listed for this step.

## Further reactions
Oxaloacetate => Phosphoenolpyruvate. ATP + Oxaloacetate <=> ADP + Phosphoenolpyruvate + CO2 (R00341, EC 4.1.1.49). Catalysed by phosphoenolpyruvate carboxykinase (ATP): pckA (FNB79_05805).
(S)-Malate <=> Pyruvate + CO2. (S)-Malate + NADP+ <=> Pyruvate + CO2 + NADPH + H+ (R00216, EC 1.1.1.40). Catalysed by malate dehydrogenase (oxaloacetate-decarboxylating)(NADP+): FNB79_02800.

## Modules complete in this genome
CAM (Crassulacean acid metabolism), dark (M00168)
